Organism: Prasinoderma coloniale
Source: MapMan bin assignment (PLAZA 5.0)

Genes assigned to this bin (1):
- PRCOL_00004296

MapMan bin: Protein biosynthesis > ribosome biogenesis > small ribosomal subunit (SSU) > SSU proteome > component RPS19
Identifier: 17.1.3.1.21
Parent bin: Protein biosynthesis > ribosome biogenesis > small ribosomal subunit (SSU) > SSU proteome
